Organism: Eucalyptus grandis
Source: MapMan bin assignment (PLAZA 5.0)

Genes assigned to this bin (10):
- LOC104414172 (protein NSP-INTERACTING KINASE 3)
- LOC104415780 (probable LRR receptor-like serine/threonine-protein kinase At5g10290)
- LOC104415965 (probable LRR receptor-like serine/threonine-protein kinase At5g63710)
- LOC104419928 (BRASSINOSTEROID INSENSITIVE 1-associated receptor kinase 1)
- LOC104422064 (protein NSP-INTERACTING KINASE 1)
- LOC104433335 (protein NSP-INTERACTING KINASE 2)
- LOC104433520 (protein NSP-INTERACTING KINASE 3)
- LOC104436715 (probable LRR receptor-like serine/threonine-protein kinase At4g30520)
- LOC104447738 (probable LRR receptor-like serine/threonine-protein kinase At5g45780)
- LOC104450799 (somatic embryogenesis receptor kinase 2)

MapMan bin: Protein modification > phosphorylation > TKL protein kinase superfamily > protein kinase (LRR-II)
Identifier: 18.4.1.2
Parent bin: Protein modification > phosphorylation > TKL protein kinase superfamily
